Organism: Aerococcus christensenii. Proteins placed by automatic annotation (unreviewed entries).

Other members. Genes: CYJ27_05710 (A0A2I1K6D3)

Pathway: L-methionine biosynthesis via salvage pathway (amino-acid biosynthesis) in Aerococcus christensenii.
